1-deoxy-D-xylulose 5-phosphate biosynthesis in Rheinheimera lutimaris

Class: Metabolic intermediate biosynthesis. Proteins placed by automatic annotation (unreviewed entries).

Sub-pathway: 1-deoxy-D-xylulose 5-phosphate from D-glyceraldehyde 3-phosphate and pyruvate
Step 1 of 1: 1-deoxy-D-xylulose-5-phosphate synthase (EC 2.2.1.7). Genes: dxs (HRH59_15270, A0A7Y5AT06)
  D-glyceraldehyde 3-phosphate + pyruvate + H(+) = 1-deoxy-D-xylulose 5-phosphate + CO2 [RHEA:12605]
